Phosphatidylglycerol biosynthesis in Steatornis caripensis

Class: Phospholipid metabolism. Proteins placed by automatic annotation (unreviewed entries).

Sub-pathway: phosphatidylglycerol from CDP-diacylglycerol
Step 1 of 2: CDP-diacylglycerol--glycerol-3-phosphate 1-phosphatidyltransferase (EC 2.7.8.5). Genes: Pgs1 (STECAR_R04090, A0A7K6WP96)
  a CDP-1,2-diacyl-sn-glycerol + sn-glycerol 3-phosphate = a 1,2-diacyl-sn-glycero-3-phospho-(1'-sn-glycero-3'-phosphate) + CMP + H(+) [RHEA:12593]
